One subsystem of 1229621.4 (emmamglass/ProbioticsAndWomensHealth), a genome-scale metabolic model of Anaerostipes rhamnosivorans: 15 reactions and 19 genes.
The model file names no subsystems; reactions are grouped by the subsystem or pathway that their identifiers have in BiGG, VMH, KEGG or MetaCyc, so a group may be only a fragment of its pathway.
Gene identifiers with a prefix, such as sdz:Asd1617_00381, appear to be sequence matches in KEGG and can belong to other species.

- Pantoate + NADP <=> 2-Dehydropantoate + NADPH + H+ in the cytosol. (R)-Pantoate:NADP+ 2-oxidoreductase (EC 1.1.1.169), encoded by sdz:Asd1617_00381 or arf:AR1Y2_1562 or arf:AR1Y2_0356.
- H2O + 3-Methyl-2-oxobutanoate + 5-10-Methylenetetrahydrofolate <=> Tetrahydrofolate + 2-Dehydropantoate in the cytosol. 3-CH3-2-OXOBUTANOATE-OH-CH3-XFER-RXN (EC 2.1.2.11), encoded by arf:AR1Y2_3290.
- 2 Pyruvate + H+ => ALCTT + CO2 in the cytosol. Acetolactate Synthase (EC 2.2.1.6), encoded by arf:AR1Y2_1737 or arf:AR1Y2_2243 or arf:AR1Y2_2242 or arf:AR1Y2_1432 or arf:AR1Y2_2102.
- NADPH + H+ + ALCTT <=> NADP + 2,3-Dihydroxy-isovalerate in the cytosol. 2,3-Dihydroxy-3-Methylbutanoate:Nadp+ Oxidoreductase (Isomerizing) (EC 1.1.1.86), encoded by arf:AR1Y2_1738.
- 2,3-Dihydroxy-isovalerate => H2O + 3-Methyl-2-oxobutanoate in the cytosol. 2,3-Dihydroxy-3-methylbutanoate hydro-lyase (EC 4.2.1.9), encoded by arf:AR1Y2_2103 or arf:AR1Y2_0263.
- apo-ACP + CoA <=> Adenosine 3-5-bisphosphate + ACP in the cytosol. CoA:apo-[acyl-carrier-protein] pantetheinephosphotransferase (EC 2.7.8.-, 2.7.8.7), encoded by arf:AR1Y2_2024.
- Pantetheine + ATP <=> Phosphopantetheine + ADP + H+ in the cytosol. ATP:pantothenate 4'-phosphotransferase (EC 2.7.1.33, 2.7.1.34), encoded by arf:AR1Y2_2914.
- ATP + Phosphopantetheine => PPi + Dephospho-CoA in the cytosol. Pantetheine-Phosphate Adenylyltransferase (EC 2.7.7.3), encoded by arf:AR1Y2_2333.
- ATP + Dephospho-CoA => ADP + CoA + H+ in the cytosol. Dephospho-Coa Kinase (EC 2.7.1.24), encoded by arf:AR1Y2_1437.
- H2O + Dephospho-CoA <=> AMP + 2 H+ + Phosphopantetheine in the cytosol. Dephospho-CoA nucleotidohydrolase (EC 3.6.1.9), encoded by arf:AR1Y2_0359.
- N-Pantothenoylcysteine + ATP <=> (R)-4'-Phosphopantothenoyl-L-cysteine + ADP + H+ in the cytosol. ATP:pantothenate 4'-phosphotransferase (EC 2.7.1.33), encoded by arf:AR1Y2_2914.
- (R)-4'-Phosphopantothenoyl-L-cysteine + H+ => CO2 + Phosphopantetheine in the cytosol. N-[(R)-4'-Phosphopantothenoyl]-L-cysteine carboxy-lyase (EC 4.1.1.36), encoded by gah:GAH_00539 or arf:AR1Y2_3287.
- PAN [extracellular] + H2O [cytosol] + ATP [cytosol] => ADP [cytosol] + Phosphate [cytosol] + H+ [cytosol] + PAN [cytosol]. ATP:pantothenate 4-phosphotransferase, no gene assigned.
- ATP + PAN <=> 4-phosphopantothenate + ADP + H+ in the cytosol. ATP:pantothenate 4'-phosphotransferase (EC 2.7.1.33), encoded by arf:AR1Y2_2914.
- 4-phosphopantothenate + CTP + L-Cysteine => PPi + CMP + 2 H+ + (R)-4'-Phosphopantothenoyl-L-cysteine in the cytosol. (R)-4'-Phosphopantothenate:L-Cysteine Ligase (EC 6.3.2.5), encoded by gah:GAH_00539 or arf:AR1Y2_3287.

Subsystem: Pantothenate and CoA biosynthesis